MapMan bin: Protein homeostasis > proteolysis > metallopeptidase activities > aminopeptidase activities > M1-class aminopeptidase activities
Species: Marchantia polymorpha
Database: MapMan bin assignment (MapMan store resource 538)
Identifier: 19.4.5.6.4
Parent bin: Protein homeostasis > proteolysis > metallopeptidase activities > aminopeptidase activities
Child terms with annotated genes: Protein homeostasis > proteolysis > metallopeptidase activities > aminopeptidase activities > M1-class aminopeptidase activities > leucyl aminopeptidase (1); Protein homeostasis > proteolysis > metallopeptidase activities > aminopeptidase activities > M1-class aminopeptidase activities > broad substrate-specificity aminopeptidase (MPA1) (1); Protein homeostasis > proteolysis > metallopeptidase activities > aminopeptidase activities > M1-class aminopeptidase activities > aminopeptidase (APM1) (1)

Protein homeostasis > proteolysis > metallopeptidase activities > aminopeptidase activities > M1-class aminopeptidase activities > leucyl aminopeptidase (1):
mapoly0007s0135

Protein homeostasis > proteolysis > metallopeptidase activities > aminopeptidase activities > M1-class aminopeptidase activities > broad substrate-specificity aminopeptidase (MPA1) (1):
- mapoly0042s0035

Protein homeostasis > proteolysis > metallopeptidase activities > aminopeptidase activities > M1-class aminopeptidase activities > aminopeptidase (APM1) (1):
mapoly0015s0138
